Phosphatidylethanolamine biosynthesis in Desulfomicrobium norvegicum

Class: Phospholipid metabolism. Proteins placed by automatic annotation (unreviewed entries).

Sub-pathway: phosphatidylethanolamine from CDP-diacylglycerol
Step 2 of 2: phosphatidylserine decarboxylase (EC 4.1.1.65). Genes: psd (SAMN05421830_104124, A0A8G2C2X0)
  a 1,2-diacyl-sn-glycero-3-phospho-L-serine + H(+) = a 1,2-diacyl-sn-glycero-3-phosphoethanolamine + CO2 [RHEA:20828]
